XMP biosynthesis via de novo pathway in Lutibacter oricola

Class: Purine metabolism. Proteins placed by automatic annotation (unreviewed entries).

Sub-pathway: XMP from IMP
Step 1 of 1: IMP dehydrogenase (EC 1.1.1.205). Genes: guaB (SAMN05444411_102356, A0A1H2X3G3)
  IMP + NAD(+) + H2O = XMP + NADH + H(+) [RHEA:11708]
